Redox homeostasis > glutathione-based redox regulation > glutathione S-transferase activities > class lambda glutathione S-transferase
Capsicum annuum, MapMan bin assignment (PLAZA 5.0)

Identifier: 10.3.3.5
Parent bin: Redox homeostasis > glutathione-based redox regulation > glutathione S-transferase activities

Genes assigned to this bin (4):
- CAN.G1047.1
- CAN.G186.29
- CAN.G1928.1
- CAN.G350.55
